Organism: Nesterenkonia sphaerica. Proteins placed by automatic annotation (unreviewed entries).

Sub-pathway: L-valine from pyruvate
Step 1 of 4: acetolactate synthase (EC 2.2.1.6). Genes: FEF27_04610 (A0A5R9AFR4), ilvN (FEF27_04615, A0A5R9AH16)
  2 pyruvate + H(+) = (2S)-2-acetolactate + CO2 [RHEA:25249]
Step 2 of 4: ketol-acid reductoisomerase (NADP(+)) (EC 1.1.1.86); ketol-acid reductoisomerase [NAD(P)(+)] (EC 1.1.1.383). Genes: ilvC (FEF27_04620, A0A5R9AHB6)
  (2R)-2,3-dihydroxy-3-methylbutanoate + NADP(+) = (2S)-2-acetolactate + NADPH + H(+) [RHEA:22068]
  (2R,3R)-2,3-dihydroxy-3-methylpentanoate + NADP(+) = (S)-2-ethyl-2-hydroxy-3-oxobutanoate + NADPH + H(+) [RHEA:13493]
Step 3 of 4: dihydroxy-acid dehydratase (EC 4.2.1.9). Genes: ilvD (FEF27_04560, A0A5R9AFQ7)
  (2R,3R)-2,3-dihydroxy-3-methylpentanoate = (S)-3-methyl-2-oxopentanoate + H2O [RHEA:27694]
  (2R)-2,3-dihydroxy-3-methylbutanoate = 3-methyl-2-oxobutanoate + H2O [RHEA:24809]
Step 4 of 4: branched-chain-amino-acid transaminase (EC 2.6.1.42). Genes: FEF27_04640 (A0A5R9AFA5)
  L-leucine + 2-oxoglutarate = 4-methyl-2-oxopentanoate + L-glutamate [RHEA:18321]
  L-valine + 2-oxoglutarate = 3-methyl-2-oxobutanoate + L-glutamate [RHEA:24813]
  L-isoleucine + 2-oxoglutarate = (S)-3-methyl-2-oxopentanoate + L-glutamate [RHEA:24801]

Pathway: L-valine biosynthesis (amino-acid biosynthesis) in Nesterenkonia sphaerica.
